One subsystem of Gut microbiome atlas model msp_1072, a genome-scale metabolic model of unclassified Christensenellaceae-Catabacteriaceae (metagenomic species pangenome msp_1072): 52 reactions.
The model file names no subsystems; reactions are grouped by the subsystem or pathway that their identifiers have in BiGG, VMH, KEGG or MetaCyc, so a group may be only a fragment of its pathway.

1. ATP phosphohydrolase (protein-secreting), EC 3.6.1.3, 3.6.1.5, 3.6.1.8, 3.6.1.15, 3.6.3.1, 3.6.3.2, 3.6.3.3, 3.6.3.4, 3.6.3.5, 3.6.3.6, 3.6.3.7, 3.6.3.8, 3.6.3.9, 3.6.3.10, 3.6.3.11, 3.6.3.12, 3.6.3.14, 3.6.3.15, 3.6.3.16, 3.6.3.17, 3.6.3.18, 3.6.3.19, 3.6.3.20, 3.6.3.21, 3.6.3.22, 3.6.3.23, 3.6.3.24, 3.6.3.25, 3.6.3.26, 3.6.3.27, 3.6.3.28, 3.6.3.29, 3.6.3.30, 3.6.3.31, 3.6.3.32, 3.6.3.33, 3.6.3.34, 3.6.3.35, 3.6.3.36, 3.6.3.37, 3.6.3.38, 3.6.3.39, 3.6.3.40, 3.6.3.41, 3.6.3.42, 3.6.3.43, 3.6.3.44, 3.6.3.46, 3.6.3.47, 3.6.3.48, 3.6.3.49, 3.6.3.50, 3.6.3.51, 3.6.3.52, 3.6.3.53, 3.6.4.1, 3.6.4.2, 3.6.4.3, 3.6.4.4, 3.6.4.5, 3.6.4.6, 3.6.4.7, 3.6.4.8, 3.6.4.9, 3.6.4.10, 3.6.4.11, 3.6.1.-
   H2O + ATP -> ADP + Phosphate + H+  (cytosol)

2. ATP pyrophosphohydrolase, EC 3.6.1.8
   H2O + ATP -> PPi + AMP  (cytosol)

3. Adenosine 5'-monophosphate phosphohydrolase, EC 3.1.3.5, 3.1.3.5
   H2O + AMP -> Phosphate + H+ + Adenosine  (cytosol)

4. Adenosine:orthophosphate ribosyltransferase, EC 2.4.2.1
   Phosphate + H+ + Adenosine <-> Adenine + Ribose 1-phosphate  (cytosol)

5. AMP:pyrophosphate phosphoribosyltransferase, EC 2.4.2.7, 2.4.2.8
   PRPP + Adenine -> PPi + AMP  (cytosol)

6. Deoxyadenosine:orthophosphate ribosyltransferase, EC 2.4.2.1, 2.4.2.4
   Phosphate + H+ + Deoxyadenosine <-> Adenine + deoxyribose-1-phosphate  (cytosol)

7. Deoxyguanosine:orthophosphate ribosyltransferase, EC 2.4.2.1, 2.4.2.4
   Phosphate + H+ + Deoxyguanosine <-> Guanine + deoxyribose-1-phosphate  (cytosol)

8. GMP:pyrophosphate phosphoribosyltransferase, EC 2.4.2.7, 2.4.2.8, 2.4.2.22
   PRPP + Guanine -> PPi + GMP  (cytosol)

9. ATP:(d)GMP phosphotransferase, EC 2.7.4.8
   ATP + GMP <-> ADP + GDP  (cytosol)

10. Guanosine 5'-monophosphate phosphohydrolase, EC 3.1.3.5, 3.1.3.5
   H2O + GMP -> Phosphate + H+ + Guanosine  (cytosol)

11. guanosine:orthophosphate ribosyltransferase, EC 2.4.2.1, 2.4.2.15
   Phosphate + H+ + Guanosine <-> Guanine + Ribose 1-phosphate  (cytosol)

12. inosine:orthophosphate ribosyltransferase, EC 2.4.2.1, 2.4.2.15
   Phosphate + H+ + Inosine <-> HYXN + Ribose 1-phosphate  (cytosol)

13. IMP:pyrophosphate phosphoribosyltransferase, EC 2.4.2.8
   PRPP + HYXN -> PPi + IMP  (cytosol)

14. Inosine 5'-monophosphate phosphohydrolase, EC 3.1.3.5, 3.1.3.5
   H2O + IMP -> Phosphate + H+ + Inosine  (cytosol)

15. IMP 1,2-hydrolase (decyclizing), EC 3.5.4.10
   H2O + IMP <-> FAICAR  (cytosol)

16. IMP:NAD+ oxidoreductase, EC 1.1.1.205
   H2O + NAD + IMP <-> NADH + H+ + XMP  (cytosol)

17. Xanthosine-5'-phosphate:ammonia ligase (AMP-forming), EC 6.3.4.1, 6.3.5.2
   ATP + NH3 + XMP <-> PPi + AMP + H+ + GMP  (cytosol)

18. Xanthosine-5'-phosphate:L-glutamine amido-ligase (AMP-forming), EC 6.3.5.2
   H2O + ATP + L-Glutamine + XMP -> PPi + AMP + L-Glutamate + H+ + GMP  (cytosol)

19. Xanthosine 5'-phosphate phosphohydrolase, EC 3.1.3.5, 3.1.3.5
   H2O + XMP -> Phosphate + H+ + Xanthosine  (cytosol)

20. Xanthosine:orthophosphate ribosyltransferase, EC 2.4.2.1
   Phosphate + H+ + Xanthosine <-> XAN + Ribose 1-phosphate  (cytosol)

21. XMP:pyrophosphate phosphoribosyltransferase, EC 2.4.2.22, 2.4.2.8
   PRPP + XAN -> PPi + XMP  (cytosol)

22. IMP:L-aspartate ligase (GDP-forming), EC 6.3.4.4
   GTP + L-Aspartate + IMP <-> Phosphate + GDP + 2 H+ + Adenylosuccinate  (cytosol)

23. N6-(1,2-Dicarboxyethyl)AMP AMP-lyase, EC 4.3.2.2
   Adenylosuccinate <-> AMP + Fumarate  (cytosol)

24. 1-(5'-Phosphoribosyl)-5-amino-4-(N-succinocarboxamide)-imidazole, EC 4.3.2.2
   SAICAR <-> Fumarate + AICAR  (cytosol)

25. 10-Formyltetrahydrofolate:5'-phosphoribosyl-5-amino-4-, EC 2.1.2.3
   10-Formyltetrahydrofolate + AICAR -> Tetrahydrofolate + FAICAR  (cytosol)

26. Deoxyinosine:orthophosphate ribosyltransferase, EC 2.4.2.1, 2.4.2.4
   Phosphate + H+ + Deoxyinosine <-> HYXN + deoxyribose-1-phosphate  (cytosol)

27. Guanosine 5'-triphosphate pyrophosphohydrolase, EC 3.6.1.8, 3.6.1.19
   H2O + GTP -> PPi + GMP  (cytosol)

28. ATP:GTP 3'-pyrophosphotransferase, EC 2.7.6.5
   ATP + GTP -> AMP + Guanosine 5'-triphosphate,3'-diphosphate  (cytosol)

29. GTP:pyruvate O2-phosphotransferase, EC 2.7.1.40
   GDP + Phosphoenolpyruvate -> Pyruvate + GTP  (cytosol)

30. 3'-Phosphoadenylylsulfate nucleotidohydrolase, EC 3.6.1.9, 3.6.2.2
   H2O + 3-phosphoadenylylsulfate -> Adenosine 3-5-bisphosphate + Sulfate + H+  (cytosol)

31. Inosine 5'-triphosphate pyrophosphohydrolase, EC 3.6.1.8, 3.6.1.19
   H2O + ITP -> PPi + IMP  (cytosol)

32. 5-Phosphoribosylamine:pyrophosphate phosphoribosyltransferase, EC 2.4.2.14
   H2O + L-Glutamine + PRPP -> PPi + L-Glutamate + 5-Phosphoribosylamine  (cytosol)

33. 5-Phospho-D-ribosylamine:glycine ligase (ADP-forming), EC 6.3.4.13
   ATP + Glycine + 5-Phosphoribosylamine -> ADP + Phosphate + H+ + GAR  (cytosol)

34. 10-Formyltetrahydrofolate:5'-phosphoribosylglycinamide, EC 2.1.2.2
   10-Formyltetrahydrofolate + GAR -> H+ + Tetrahydrofolate + N-Formyl-GAR  (cytosol)

35. 5'-Phosphoribosylformylglycinamide:L-glutamine amido-ligase, EC 6.3.5.3
   H2O + ATP + L-Glutamine + N-Formyl-GAR -> ADP + Phosphate + L-Glutamate + H+ + 5'-Phosphoribosylformylglycinamidine  (cytosol)

36. 2-(Formamido)-N1-(5-phosphoribosyl)acetamidine cyclo-ligase, EC 6.3.3.1
   ATP + 5'-Phosphoribosylformylglycinamidine <-> ADP + Phosphate + H+ + AIR  (cytosol)

37. XTP pyrophosphohydrolase, EC 3.6.1.19
   H2O + XTP -> PPi + XMP  (cytosol)

38. 2'-Deoxyinosine-5'-triphosphate pyrophosphohydrolase, EC 3.6.1.19
   H2O + dITP -> PPi + dIMP  (cytosol)

39. 2',3'-Cyclic AMP 3'-nucleotidohydrolase, EC 3.1.4.16
   H2O + 2',3'-Cyclic AMP -> 3'-AMP  (cytosol)

40. 3'-Adenosine monophosphate phosphohydrolase, EC 3.1.3.6
   H2O + 3'-AMP -> Phosphate + H+ + Adenosine  (cytosol)

41. 1-(5-Phosphoribosyl)-5-amino-4-carboxyimidazole:L-aspartate ligase, EC 6.3.2.6
   ATP + L-Aspartate + 5'-Phosphoribosyl-4-carboxy-5-aminoimidazole -> ADP + Phosphate + 2 H+ + SAICAR  (cytosol)

42. 2',3'-Cyclic GMP 3'-nucleotidohydrolase, EC 3.1.4.16
   H2O + 2',3'-Cyclic GMP -> Gp  (cytosol)

43. Guanosine 3'-phosphate phosphohydrolase, EC 3.1.3.6
   H2O + Gp -> Phosphate + H+ + Guanosine  (cytosol)

44. 5-carboxyamino-1-(5-phospho-D-ribosyl)imidazole carboxymutase, EC 5.4.99.18
   5'-Phosphoribosyl-4-carboxy-5-aminoimidazole -> H+ + 5-phosphoribosyl-5-carboxyaminoimidazole  (cytosol)

45. Ribonucleotide reductase: GTP, EC 1.17.4.2
   GTP + trdrd -> H2O + dGTP + trdox  (cytosol)

46. 2'-Deoxyguanosine 5'-triphosphate pyrophosphohydrolase, EC 3.6.1.19
   H2O + dGTP -> PPi + dGMP  (cytosol)

47. 2'-Deoxyguanosine 5'-monophosphate phosphohydrolase, EC 3.1.3.5, 3.1.3.5
   H2O + dGMP -> Phosphate + H+ + Deoxyguanosine  (cytosol)

48. dGTP triphosphohydrolase, EC 3.1.5.1
   H+ + Deoxyguanosine + Triphosphate -> H2O + dGTP  (cytosol)

49. ATP:(d)GMP phosphotransferase, EC 2.7.4.12, 2.7.4.8
   ATP + dGMP <-> ADP + dGDP  (cytosol)

50. dATP:pyruvate O2-phosphotransferase, EC 2.7.1.40
   Phosphoenolpyruvate + dGDP -> Pyruvate + dGTP  (cytosol)

51. (S)-Ureidoglycolate:NAD+ oxidoreductase, EC 1.1.1.154
   NADH + H+ + Oxalurate -> NAD + Ureidoglycolate  (cytosol)

52. (S)-Ureidoglycolate:NADP+ oxidoreductase, EC 1.1.1.154
   NADP + Ureidoglycolate <-> NADPH + H+ + Oxalurate  (cytosol)

Subsystem: Purine metabolism